Organism: Pseudomonas paraeruginosa. Proteins placed by automatic annotation (unreviewed entries).

Member: aconitate hydratase (EC 4.2.1.3); 2-methylisocitrate dehydratase (EC 4.2.1.99). Genes: acnB (CSB93_4856, A0A2R3INH3)
  citrate = D-threo-isocitrate [RHEA:10336]
  (2S,3R)-3-hydroxybutane-1,2,3-tricarboxylate = 2-methyl-cis-aconitate + H2O [RHEA:17941]
Member: methylisocitrate lyase (EC 4.1.3.30). Genes: prpB (CSB93_6078, A0A2R3J4D0)
  (2S,3R)-3-hydroxybutane-1,2,3-tricarboxylate = pyruvate + succinate [RHEA:16809]
Member: 2-methylcitrate dehydratase (EC 4.2.1.79). Genes: prpD (CSB93_6082, A0A2R3J3E5)
  (2S,3S)-2-methylcitrate = 2-methyl-cis-aconitate + H2O [RHEA:17725]

Pathway: propanoate degradation (organic acid metabolism) in Pseudomonas paraeruginosa.
